Amino sugar and nucleotide sugar metabolism - Acidithiobacillus ferrivorans
KEGG pathway afi00520
Organism: Acidithiobacillus ferrivorans (Prokaryotes > Bacteria > other Pseudomonadota > Acidithiobacillus)
The steps and any description are KEGG's general ones. This genome's genes are matched to them by orthology.
Class: Metabolism > Glycan biosynthesis and metabolism

[UDP-MurNAc biosynthesis, Fru-6P => UDP-MurNAc (module M00995, complete in this genome)]
1) D-Fructose 6-phosphate => D-Glucosamine 6-phosphate. L-Glutamine + D-Fructose 6-phosphate <=> L-Glutamate + D-Glucosamine 6-phosphate (R00768, EC 2.6.1.16). Catalysed by glutamine---fructose-6-phosphate transaminase (isomerizing): Acife_3187.
2) D-Glucosamine 6-phosphate <=> alpha-D-Glucosamine 1-phosphate. alpha-D-Glucosamine 1-phosphate <=> D-Glucosamine 6-phosphate (R02060, EC 5.4.2.10). Catalysed by phosphoglucosamine mutase: Acife_2557.
3) alpha-D-Glucosamine 1-phosphate => N-Acetyl-alpha-D-glucosamine 1-phosphate. Acetyl-CoA + alpha-D-Glucosamine 1-phosphate <=> CoA + N-Acetyl-alpha-D-glucosamine 1-phosphate (R05332, EC 2.3.1.157). Catalysed by bifunctional UDP-N-acetylglucosamine pyrophosphorylase / glucosamine-1-phosphate N-acetyltransferase: Acife_3188.
4) N-Acetyl-alpha-D-glucosamine 1-phosphate => UDP-N-acetyl-alpha-D-glucosamine. UTP + N-Acetyl-alpha-D-glucosamine 1-phosphate <=> Diphosphate + UDP-N-acetyl-alpha-D-glucosamine (R00416, EC 2.7.7.23). Catalysed by bifunctional UDP-N-acetylglucosamine pyrophosphorylase / glucosamine-1-phosphate N-acetyltransferase: Acife_3188.
5) UDP-N-acetyl-alpha-D-glucosamine => UDP-N-acetyl-3-(1-carboxyvinyl)-D-glucosamine. Phosphoenolpyruvate + UDP-N-acetyl-alpha-D-glucosamine <=> UDP-N-acetyl-3-(1-carboxyvinyl)-D-glucosamine + Orthophosphate (R00660, EC 2.5.1.7). Catalysed by UDP-N-acetylglucosamine 1-carboxyvinyltransferase: Acife_2918.
6) UDP-N-acetyl-3-(1-carboxyvinyl)-D-glucosamine => UDP-N-acetylmuramate. UDP-N-acetylmuramate + NAD+ <=> UDP-N-acetyl-3-(1-carboxyvinyl)-D-glucosamine + NADH + H+ (R03191, EC 1.3.1.98). Catalysed by UDP-N-acetylmuramate dehydrogenase: Acife_2821. Alternatively: UDP-N-acetylmuramate + NADP+ <=> UDP-N-acetyl-3-(1-carboxyvinyl)-D-glucosamine + NADPH + H+ (R03192, EC 1.3.1.98). Catalysed by UDP-N-acetylmuramate dehydrogenase: Acife_2821.

[UDP-MurNAc biosynthesis, anhMurNAc => UDP-MurNAc (module M00996, complete in this genome)]
1) 1,6-Anhydro-N-acetyl-beta-muramate => N-Acetylmuramic acid 6-phosphate. ATP + 1,6-Anhydro-N-acetyl-beta-muramate + H2O <=> ADP + N-Acetylmuramic acid 6-phosphate (R12755, EC 2.7.1.170). Catalysed by anhydro-N-acetylmuramic acid kinase: Acife_2863.
2) N-Acetylmuramic acid 6-phosphate => N-Acetylmuramate. N-Acetylmuramic acid 6-phosphate + H2O <=> N-Acetylmuramate + Orthophosphate (R11785, EC 3.1.3.105). Catalysed by N-acetyl-D-muramate 6-phosphate phosphatase: Acife_2002.
3) N-Acetylmuramate => N-Acetylmuramic acid alpha-1-phosphate. N-Acetylmuramate + ATP <=> N-Acetylmuramic acid alpha-1-phosphate + ADP (R11024, EC 2.7.1.221). Catalysed by N-acetylmuramate 1-kinase: Acife_2912.
4) N-Acetylmuramic acid alpha-1-phosphate => UDP-N-acetylmuramate. N-Acetylmuramic acid alpha-1-phosphate + UTP <=> UDP-N-acetylmuramate + Diphosphate (R11025, EC 2.7.7.99). Catalysed by N-acetyl-alpha-D-muramate 1-phosphate uridylyltransferase: Acife_2911.

[UDP-Glc biosynthesis, Glc => UDP-Glc (module M00549, complete in this genome)]
1) alpha-D-Glucose => alpha-D-Glucose 6-phosphate. ATP + alpha-D-Glucose <=> ADP + alpha-D-Glucose 6-phosphate (R01786, EC 2.7.1.2). Catalysed by glucokinase: Acife_0310.
2) alpha-D-Glucose 6-phosphate <=> D-Glucose 1-phosphate. D-Glucose 1-phosphate <=> alpha-D-Glucose 6-phosphate (R00959, EC 5.4.2.2). Catalysed by phosphoglucomutase: Acife_1053.
3) D-Glucose 1-phosphate <=> UDP-glucose. UTP + D-Glucose 1-phosphate <=> Diphosphate + UDP-glucose (R00289, EC 2.7.7.9). Catalysed by UTP--glucose-1-phosphate uridylyltransferase: Acife_0680, Acife_1324.

[GDP-Man biosynthesis, Fru-6P => GDP-Man (module M01000, complete in this genome)]
1) D-Fructose 6-phosphate <=> D-Mannose 6-phosphate. D-Mannose 6-phosphate <=> D-Fructose 6-phosphate (R00772, EC 5.3.1.8). Catalysed by mannose-1-phosphate guanylyltransferase / mannose-6-phosphate isomerase: Acife_1155.
2) D-Mannose 6-phosphate <=> D-Mannose 1-phosphate (R01818, EC 5.4.2.8). Catalysed by phosphomannomutase: Acife_1814.
3) D-Mannose 1-phosphate <=> GDP-mannose. GTP + D-Mannose 1-phosphate <=> Diphosphate + GDP-mannose (R00885, EC 2.7.7.13). Catalysed by mannose-1-phosphate guanylyltransferase / mannose-6-phosphate isomerase: Acife_1155.

[UDP-GlcA/GalA biosynthesis, UDP-Glc => UDP-GlcA => UDP-GalA (module M00999, complete in this genome)]
1) UDP-glucose => UDP-glucuronate. UDP-glucose + H2O + 2 NAD+ <=> UDP-glucuronate + 2 NADH + 2 H+ (R00286, EC 1.1.1.22). Catalysed by UDPglucose 6-dehydrogenase: Acife_1003, Acife_1754.
2) UDP-glucuronate <=> UDP-D-galacturonate (R01385, EC 5.1.3.6). Catalysed by UDP-glucuronate 4-epimerase: Acife_0994, Acife_1710.

[Further reactions]
UDP-glucose <=> UDP-alpha-D-galactose (R00291, EC 5.1.3.2). Catalysed by UDP-glucose 4-epimerase: Acife_1056, Acife_1178, Acife_3228, Acife_3230.
N-Acetyl-D-glucosamine => N-Acetyl-alpha-D-glucosamine 1-phosphate. N-Acetyl-D-glucosamine + ATP <=> N-Acetyl-alpha-D-glucosamine 1-phosphate + ADP (R08968, EC 2.7.1.162, 2.7.1.-). Catalysed by N-acetylmuramate 1-kinase: Acife_2912.
Chitobiose => N-Acetyl-D-glucosamine. Chitobiose + H2O <=> 2 N-Acetyl-D-glucosamine (R00022, EC 3.2.1.52). Catalysed by beta-N-acetylhexosaminidase: Acife_0325.
alpha-D-Glucose 6-phosphate <=> beta-D-Fructose 6-phosphate (R02740, EC 5.3.1.9). Catalysed by glucose-6-phosphate isomerase: Acife_0223, Acife_0784.
alpha-D-Glucose 6-phosphate <=> D-Fructose 6-phosphate (R13199, EC 5.3.1.9). Catalysed by glucose-6-phosphate isomerase: Acife_0223, Acife_0784.
D-Glucose 1-phosphate <=> ADP-glucose. ATP + D-Glucose 1-phosphate <=> Diphosphate + ADP-glucose (R00948, EC 2.7.7.27). Catalysed by glucose-1-phosphate adenylyltransferase: Acife_0313.
D-Glucose 1-phosphate <=> CDP-glucose. CTP + D-Glucose 1-phosphate <=> Diphosphate + CDP-glucose (R00956, EC 2.7.7.33). Catalysed by glucose-1-phosphate cytidylyltransferase: Acife_1177.
D-Glucose 1-phosphate => dTDP-glucose. dTTP + D-Glucose 1-phosphate <=> Diphosphate + dTDP-glucose (R02328, EC 2.7.7.24). Catalysed by glucose-1-phosphate thymidylyltransferase: Acife_3253.
D-Mannose => D-Mannose 6-phosphate. Protein N(pi)-phospho-L-histidine + D-Mannose <=> Protein histidine + D-Mannose 6-phosphate (R02630, EC 2.7.1.191). Catalysed by mannose PTS system EIIA component: Acife_2898.
D-Fructose => D-Fructose 6-phosphate. ATP + D-Fructose <=> ADP + D-Fructose 6-phosphate (R00760, EC 2.7.1.4). Catalysed by fructokinase: Acife_1676.

[Modules complete in this genome]
UDP-Glc biosynthesis, Glc => UDP-Glc (M00549)
UDP-GlcNAc biosynthesis, prokaryotes, Fru-6P => UDP-GlcNAc (M00909)
UDP-MurNAc biosynthesis, Fru-6P => UDP-MurNAc (M00995)
UDP-GlcA/GalA biosynthesis, UDP-Glc => UDP-GlcA => UDP-GalA (M00999)
UDP-MurNAc biosynthesis, anhMurNAc => UDP-MurNAc (M00996)
GDP-Man biosynthesis, Fru-6P => GDP-Man (M01000)
